Threonine and Lysine Metabolism in Mycobacterium haemophilum DSM 44634 ATCC 29548
Subsystem of EMBL GEMs Mycobacterium haemophilum DSM 44634 ATCC 29548, a genome-scale metabolic model of Mycobacterium haemophilum DSM 44634 ATCC 29548. It holds 13 reactions and 15 genes.
The model file names no subsystems; reactions are grouped by the subsystem or pathway that their identifiers have in BiGG, VMH, KEGG or MetaCyc, so a group may be only a fragment of its pathway.

reaction | equation | compartment | EC | gene rule | PMID
ASPK: Aspartate kinase | L-Aspartate + ATP <=> 4-Phospho-L-aspartate + ADP | cytosol | 2.7.2.4 | WP_047316205.1 | -
ASAD: Aspartate-semialdehyde dehydrogenase | L-Aspartate 4-semialdehyde + Nicotinamide adenine dinucleotide phosphate + Phosphate <=> 4-Phospho-L-aspartate + H+ + Nicotinamide adenine dinucleotide phosphate - reduced | cytosol | 1.2.1.11 | WP_054879172.1 | -
HSDy: Homoserine dehydrogenase (NADPH) | L-Homoserine + Nicotinamide adenine dinucleotide phosphate <=> L-Aspartate 4-semialdehyde + H+ + Nicotinamide adenine dinucleotide phosphate - reduced | cytosol | 1.1.1.3 | WP_054880899.1 | -
DHDPS: Dihydrodipicolinate synthase | L-Aspartate 4-semialdehyde + Pyruvate => 2,3-Dihydrodipicolinate + H+ + 2 H2O | cytosol | - | WP_047315301.1 | -
DHDPRy: Dihydrodipicolinate reductase (NADPH) | 2,3-Dihydrodipicolinate + H+ + Nicotinamide adenine dinucleotide phosphate - reduced => Nicotinamide adenine dinucleotide phosphate + 2,3,4,5-Tetrahydrodipicolinate | cytosol | 1.3.1.26 | WP_054880294.1 | -
THDPS: Tetrahydrodipicolinate succinylase | H2O + Succinyl-CoA + 2,3,4,5-Tetrahydrodipicolinate => Coenzyme A + N-Succinyl-2-L-amino-6-oxoheptanedioate | cytosol | 2.3.1.117 | WP_047314953.1 | -
SDPTA: Succinyldiaminopimelate transaminase | 2-Oxoglutarate + N-Succinyl-LL-2,6-diaminoheptanedioate <=> L-Glutamate + N-Succinyl-2-L-amino-6-oxoheptanedioate | cytosol | 2.6.1.17 | WP_047314977.1 or WP_054880857.1 | -
HSK: Homoserine kinase | ATP + L-Homoserine => ADP + H+ + O-Phospho-L-homoserine | cytosol | 2.7.1.39 | WP_054879624.1 | -
THRS: Threonine synthase | H2O + O-Phospho-L-homoserine => Phosphate + L-Threonine | cytosol | 4.2.3.1 | WP_054879623.1 | -
SDPDS: Succinyl-diaminopimelate desuccinylase | H2O + N-Succinyl-LL-2,6-diaminoheptanedioate => LL-2,6-Diaminoheptanedioate + Succinate | cytosol | 3.5.1.18 | WP_047315011.1 | -
DAPE: Diaminopimelate epimerase | LL-2,6-Diaminoheptanedioate <=> Meso-2,6-Diaminoheptanedioate | cytosol | 5.1.1.7 | WP_047315324.1 | -
DAPDC: Diaminopimelate decarboxylase | Meso-2,6-Diaminoheptanedioate + H+ => CO2 + L-Lysine | cytosol | 4.1.1.20 | WP_054879622.1 or WP_082607731.1 | -
LYSDC: Lysine decarboxylase | H+ + L-Lysine => 1,5-Diaminopentane + CO2 | cytosol | 4.1.1.18 | WP_054879770.1 | -

Genes: WP_054879172.1, WP_047316205.1, WP_054879622.1, WP_082607731.1, WP_047315324.1, WP_054880294.1, WP_047315301.1, WP_054880899.1, WP_054879624.1, WP_054879770.1, WP_047315011.1, WP_047314977.1, WP_054880857.1, WP_047314953.1, WP_054879623.1